Protein neddylation in Tursiops truncatus

Class: Protein modification. Proteins placed by automatic annotation (unreviewed entries).

Other members. Genes: UBA3 (A0A2U3V9W0), NAE1 (A0A2U4BDH2)
